A KEGG organism pathway
Organism: Quercus suber (cork oak) (Eukaryotes > Plants > Eudicots > Beech family)
Genes are placed on KEGG's reference pathway by orthology. The organism may not use every step.

## Genes
  112020913: aladin isoform X1 [K14320]
  111996977: zinc finger CCCH domain-containing protein 16 isoform X1 [K14321]
  112025778: protein GLE1-like [K18723]
  112036700: protein GLE1 [K18723]
  111984933: DEAD-box ATP-dependent RNA helicase 38 [K18655; EC 5.6.2.7]
  111986382: protein RAE1-like [K14298]
  111985824: protein RAE1-like [K14298]
  112022904: protein RAE1-like [K14298]
  111984660: nuclear pore complex protein NUP98A [K14297]
  112013399: nuclear pore complex protein NUP96 [K14297]
  111984682: LOW QUALITY PROTEIN: nuclear pore complex protein NUP98A-like [K14297]
  111990952: nuclear pore complex protein NUP214-like [K14317]
  112015362: nuclear pore complex protein NUP214-like [K14317]
  112011097: nuclear pore complex protein NUP88 [K14318]
  112031792: nuclear pore complex protein NUP88-like isoform X1 [K14318]
  111985423: RAN GTPase-activating protein 1 [K14319]
  112023930: SUMO-conjugating enzyme SCE1-like [K10577]
  112019723: SUMO-conjugating enzyme ubc9-like [K10577]
  111995760: SUMO-conjugating enzyme SCE1 [K10577]
  112002843: nuclear pore complex protein NUP160 [K14303]
  112029789: nuclear pore complex protein NUP85 [K14304]
  112010417: protein transport protein SEC13 homolog B-like [K14004]
  111984330: protein transport protein SEC13 homolog B [K14004]
  112019645: nucleoporin NUP133-like [K14300]
  111990518: nuclear pore complex protein NUP133 [K14300]
  112011128: protein SEH1 [K14299]
  111995976: nuclear pore complex protein NUP43 [K14305]
  112010939: cell wall protein DAN4-like isoform X1 [K14306]
  112038101: nuclear pore complex protein NUP58 [K14307]
  112011646: nuclear pore complex protein NUP54 [K14308]
  112008930: nuclear pore complex protein NUP205 isoform X1 [K14310]
  111994730: uncharacterized protein LOC111994730 [K14311]
  112033963: nuclear pore complex protein NUP155 isoform X1 [K14312]
  112027291: nuclear pore complex protein NUP93A-like [K14309]
  112025561: nuclear pore complex protein NUP93A-like [K14309]
  112010429: nuclear pore complex protein NUP35 [K14313]
  112032599: uncharacterized protein LOC112032599 [K14315]
  112020945: nuclear pore complex protein GP210 isoform X1 [K14314]
  112035819: uncharacterized protein LOC112035819 [K20724]
  112013751: nuclear-pore anchor [K09291]
  112003828: nuclear pore complex protein NUP98B isoform X1 [K14295]
  112028454: importin subunit alpha-2-like [K15042]
  112003661: importin subunit alpha-4-like isoform X1 [K15042]
  112030999: importin subunit alpha-9 [K15042]
  112034919: importin subunit alpha-like [K15042]
  112024322: importin subunit alpha-1a-like isoform X1 [K15042]
  112002924: importin subunit alpha-4-like [K15042]
  112025318: importin subunit beta-1-like [K14293]
  112033919: importin subunit beta-1 [K14293]
  112034579: importin subunit beta-1 [K14293]
  111999964: transportin-1 [K18752]
  112014164: transportin MOS14 isoform X1 [K15436]
  112015510: transportin MOS14 [K15436]
  112015902: importin-4 [K20221]
  111997402: importin-5-like [K20222]
  112003905: importin-5-like [K20222]
  112004728: importin-5 [K20222]
  111994170: importin beta-like SAD2 isoform X1 [K20223]
  112011287: importin-9-like [K20224]
  112009342: importin-9-like [K20224]
  112017909: importin-11 [K25201]
  111992703: snurportin-1 [K13151]
  112027425: snurportin-1-like [K13151]
  111986991: snurportin-1-like [K13151]
  112029913: snurportin-1-like [K13151]
  111985143: protein EXPORTIN 1A [K14290]
  112005025: exportin-2-like [K18423]
  112005378: exportin-2-like [K18423]
  112027044: exportin-2-like [K18423]
  112001677: exportin-T [K14288]
  111983051: exportin-4 isoform X1 [K25203]
  112015672: protein HASTY 1 [K14289]
  112004199: exportin-7-A-like [K18460]
  112015644: exportin-7-like isoform X1 [K18460]
  112003963: GTP-binding nuclear protein Ran1A-like [K07936]
  112003964: GTP-binding nuclear protein Ran-3 [K07936]
  112032752: GTP-binding nuclear protein Ran-3-like [K07936]
  111993142: elongation factor 1-alpha-like [K03231]
  111999428: elongation factor 1-alpha [K03231]
  111999429: elongation factor 1-alpha [K03231]
  112038967: elongation factor 1-alpha-like [K03231]
  112030991: elongation factor 1-alpha-like [K03231]
  112016479: uncharacterized protein LOC112016479 [K14291]
  112031993: uncharacterized protein LOC112031993 [K14291]
  112022345: uncharacterized protein LOC112022345 [K14291]
  112035630: nuclear cap-binding protein subunit 1 [K12882]
  112013239: nuclear cap-binding protein subunit 2 [K12883]
  112003357: 60S ribosomal export protein NMD3 [K07562]
  111994152: RNA-binding protein Y14 [K12876]
  112032767: RNA-binding protein Y14A-like [K12876]
  112036642: RNA-binding protein Y14-like [K12876]
  112008497: protein mago nashi homolog [K12877]
  112017999: protein mago nashi homolog 1-like [K12877]
  112029286: eukaryotic initiation factor 4A-3 isoform X1 [K13025; EC 5.6.2.7]
  112023653: apoptotic chromatin condensation inducer in the nucleus [K12875]
  111989311: histone deacetylase complex subunit SAP18-like isoform X1 [K14324]
  112039821: histone deacetylase complex subunit SAP18 [K14324]
  111999577: histone deacetylase complex subunit SAP18-like [K14324]
  112001699: serine/arginine-rich splicing factor SR45 isoform X1 [K14325]
  112031773: pinin [K13114]
  111988658: THO complex subunit 4A [K12881]
  112027603: THO complex subunit 4D [K12881]
  111996458: THO complex subunit 4A-like [K12881]
  112017549: regulator of nonsense transcripts UPF2 isoform X1 [K14327]
  112039726: regulator of nonsense transcripts UPF3 isoform X1 [K14328]
  112034657: regulator of nonsense transcripts UPF3-like [K14328]
  112009772: DEAD-box ATP-dependent RNA helicase 56 isoform X1 [K12812; EC 5.6.2.7]
  112016557: DEAD-box ATP-dependent RNA helicase 56 [K12812; EC 5.6.2.7]
  112016357: partner of Y14 and mago-like [K14294]
  111987072: partner of Y14 and mago-like isoform X1 [K14294]
  112017192: THO complex subunit 1 [K12878]
  111987545: THO complex subunit 2 [K12879]
  112003286: THO complex subunit 5A-like [K13174]
  112023986: THO complex subunit 7A [K13176]
  112023572: THO complex subunit 7B-like [K13176]
  112003819: THO complex subunit 3 [K12880]

Name of this pathway: Nucleocytoplasmic transport - Quercus suber (cork oak)
KEGG pathway qsu03013
Class: Genetic Information Processing > Translation

The exchange of molecules between the nucleus and cytoplasm is mediated through nuclear pore complexes (NPCs) embedded in the nuclear envelope. The NPC is composed of highly conserved, distinct structural modules: the inner pore ring, the cytoplasmic and nuclear rings as well as the cytoplasmic filaments and the nuclear basket. Nuclear transport receptors (e.g. importins and exportins) mediate translocation of cargos through the NPC. Cargo proteins harbouring a nuclear export signal (NES) bind to exportins and Ran-GTP to form an export complex in the nucleoplasm. Nuclear export of bulk mRNA is provided by the non-karyopherin transport proteins TAP-p15 in a Ran-GTP-independent manner. Several EJC factors are known to function in mRNA export.
